AGORA2 Dorea formicigenerans ERR1203975: Lysine metabolism
Organism: Dorea formicigenerans ERR1203975
7 reactions and 6 genes.

1. N-acetyl-L,L-diaminopimelate deacetylase, EC 3.5.1.47
   H2O + N6-Acetyl-LL-2,6-diaminoheptanedioate <=> LL-2,6-Diaminoheptanedioate + Acetate  (cytosol)
   Genes: ERR1203975.contigs.RAST.CDS.1986

2. L,L-diaminopimelate aminotransferase, EC 2.6.1.83
   LL-2,6-Diaminoheptanedioate + 2-Oxoglutarate <=> L-glutamate + H2O + H+ + 2,3,4,5-Tetrahydrodipicolinate  (cytosol)
   Genes: ERR1203975.contigs.RAST.CDS.870

3. diaminopimelate epimerase, EC 5.1.1.7
   LL-2,6-Diaminoheptanedioate <=> meso-2,6-Diaminoheptanedioate  (cytosol)
   Genes: ERR1203975.contigs.RAST.CDS.2296 or ERR1203975.contigs.RAST.CDS.869

4. diaminopimelate decarboxylase, EC 4.1.1.20
   meso-2,6-Diaminoheptanedioate + H+ => CO2 + L-lysine  (cytosol)
   Genes: ERR1203975.contigs.RAST.CDS.2825 or ERR1203975.contigs.RAST.CDS.2380

5. dihydrodipicolinate synthase, EC 4.3.3.7
   L-Aspartate 4-semialdehyde + Pyruvate => 2,3-Dihydrodipicolinate + 2 H2O + H+  (cytosol)

6. dihydrodipicolinate reductase (NADPH), EC 1.3.1.26
   2,3-Dihydrodipicolinate + H+ + NADPH => NADP+ + 2,3,4,5-Tetrahydrodipicolinate  (cytosol)

7. L-2-Amino-6-oxopimelate conversion to 2,3,4,5-Tetrahydrodipicolinate (spontaneous)
   L-2-Amino-6-oxopimelate => H2O + H+ + 2,3,4,5-Tetrahydrodipicolinate  (cytosol)

Genes: ERR1203975.contigs.RAST.CDS.870, ERR1203975.contigs.RAST.CDS.1986, ERR1203975.contigs.RAST.CDS.2825, ERR1203975.contigs.RAST.CDS.2380, ERR1203975.contigs.RAST.CDS.2296, ERR1203975.contigs.RAST.CDS.869